Organism: Rhynchosporium agropyri. Proteins placed by automatic annotation (unreviewed entries).

Sub-pathway: glycerone phosphate from glycerol (oxidative route)
Step 2 of 2: glycerone kinase (EC 2.7.1.29); triokinase (EC 2.7.1.28). Genes: RAG0_05044 (A0A1E1KBE2), RAG0_13820 (A0A1E1LEE0)
  dihydroxyacetone + ATP = dihydroxyacetone phosphate + ADP + H(+) [RHEA:15773]
  D-glyceraldehyde + ATP = D-glyceraldehyde 3-phosphate + ADP + H(+) [RHEA:13941]

Pathway: glycerol fermentation (polyol metabolism) in Rhynchosporium agropyri.
